# Starch and sucrose metabolism - Flavobacterium crocinum
KEGG pathway fcr00500
Organism: Flavobacterium crocinum (Prokaryotes > Bacteria > Bacteroidota > Flavobacterium)
The steps and any description are KEGG's general ones. This genome's genes are matched to them by orthology.
Class: Metabolism > Carbohydrate metabolism

[Glycogen biosynthesis, glucose-1P => glycogen/starch (module M00854, complete in this genome)]
1. D-Glucose 1-phosphate => UDP-glucose. Reaction R00289. No gene is listed for this step.
2. UDP-glucose => Amylose. Reaction R00292. No gene is listed for this step.
3. From the substrate of step 1: D-Glucose 1-phosphate => ADP-glucose. ATP + D-Glucose 1-phosphate <=> Diphosphate + ADP-glucose (R00948, EC 2.7.7.27). Catalysed by glucose-1-phosphate adenylyltransferase: HYN56_18575.
4. ADP-glucose => Amylose. ADP-glucose + Amylose <=> ADP + Amylose (R02421, EC 2.4.1.21). Catalysed by starch synthase: HYN56_04090, HYN56_18580.
5. Amylose <=> Starch (R02110, EC 2.4.1.18). Catalysed by 1,4-alpha-glucan branching enzyme: HYN56_18570.

[Further reactions]
* D-Glucose 1-phosphate <=> D-Glucose 6-phosphate (R08639, EC 5.4.2.2). Catalysed by phosphoglucomutase: HYN56_00600.
* D-Glucose 1-phosphate => CDP-glucose. CTP + D-Glucose 1-phosphate <=> Diphosphate + CDP-glucose (R00956, EC 2.7.7.33). Catalysed by glucose-1-phosphate cytidylyltransferase: rfbF (HYN56_01825).
* beta-D-Glucose 1-phosphate <=> D-Glucose 6-phosphate (R11310, EC 5.4.2.6). Catalysed by beta-phosphoglucomutase: pgmB (HYN56_07260).
* D-Glucose 6-phosphate <=> D-Fructose 6-phosphate (R00771, EC 5.3.1.9). Catalysed by glucose-6-phosphate isomerase: HYN56_03665.
* Cellobiose => D-Glucose. Cellobiose + H2O <=> 2 D-Glucose (R00306, EC 3.2.1.21). Catalysed by beta-glucosidase: HYN56_03855, HYN56_08145, HYN56_14435, HYN56_15075, HYN56_19125, HYN56_20110, HYN56_24430; beta-glucosidase: HYN56_23820.
* Cellulose => Cellodextrin. Cellulose + H2O <=> Cellulose + Cellodextrin (R11307, EC 3.2.1.4). Catalysed by endoglucanase: HYN56_03850, HYN56_24350.
* Cellodextrin => Cellobiose + D-Glucose. Cellodextrin + (n-2) H2O <=> (n-2) D-Glucose + Cellobiose (R02887, EC 3.2.1.21). Catalysed by beta-glucosidase: HYN56_03855, HYN56_08145, HYN56_14435, HYN56_15075, HYN56_19125, HYN56_20110, HYN56_24430; beta-glucosidase: HYN56_23820.
* Cellodextrin <=> Cellobiose (R11308, EC 3.2.1.4). Catalysed by endoglucanase: HYN56_03850, HYN56_24350.
* Starch => D-Glucose. Starch + H2O <=> D-Glucose + Starch (R01790, EC 3.2.1.3). Catalysed by glucan 1,4-alpha-glucosidase: HYN56_07250.
* Starch <=> Dextrin + Maltose (R02112, EC 3.2.1.1). Catalysed by alpha-amylase: HYN56_07235.
* Maltose => D-Glucose. Maltose + H2O <=> 2 D-Glucose (R00028, EC 3.2.1.20). Catalysed by alpha-glucosidase: HYN56_03865, HYN56_18565, HYN56_19380, HYN56_19555, HYN56_21315, HYN56_24420.
* Maltose => D-Glucose + beta-D-Glucose 1-phosphate. Maltose + Orthophosphate <=> D-Glucose + beta-D-Glucose 1-phosphate (R01555, EC 2.4.1.8). Catalysed by maltose phosphorylase: HYN56_07255.
* Dextrin => D-Glucose. Dextrin + H2O <=> D-Glucose + Dextrin (R01791, EC 3.2.1.3). Catalysed by glucan 1,4-alpha-glucosidase: HYN56_07250.
* Maltodextrin => Maltose. Maltodextrin + H2O <=> Maltose (R11262, EC 3.2.1.1). Catalysed by alpha-amylase: HYN56_07235.
* UDP-glucose => Sucrose 6'-phosphate. UDP-glucose + D-Fructose 6-phosphate <=> UDP + Sucrose 6'-phosphate (R00766, EC 2.4.1.14). Catalysed by sucrose-phosphate synthase: HYN56_19040.
* Sucrose => D-Glucose + D-Fructose. Sucrose + H2O <=> D-Fructose + D-Glucose (R00801, EC 3.2.1.20, 3.2.1.26). Catalysed by alpha-glucosidase: HYN56_03865, HYN56_18565, HYN56_19380, HYN56_19555, HYN56_21315, HYN56_24420; beta-fructofuranosidase: HYN56_16990, HYN56_19045.
* D-Fructose => D-Fructose 6-phosphate. ATP + D-Fructose <=> ADP + D-Fructose 6-phosphate (R00760, EC 2.7.1.4). Catalysed by fructokinase: HYN56_16995, HYN56_19035.
* Sucrose 6-phosphate => D-Fructose + D-Glucose 6-phosphate. Sucrose 6-phosphate + H2O <=> D-Fructose + D-Glucose 6-phosphate (R03921, EC 3.2.1.26). Catalysed by beta-fructofuranosidase: HYN56_16990, HYN56_19045.
* beta-D-Glucoside => D-Glucose. beta-D-Glucoside + H2O <=> D-Glucose + ROH (R03527, EC 3.2.1.21). Catalysed by beta-glucosidase: HYN56_03855, HYN56_08145, HYN56_14435, HYN56_15075, HYN56_19125, HYN56_20110, HYN56_24430; beta-glucosidase: HYN56_23820.

[Modules complete in this genome]
* Glycogen biosynthesis, glucose-1P => glycogen/starch (M00854)
